A KEGG organism pathway
Organism: Phenylobacterium zucineum (Prokaryotes > Bacteria > Alphaproteobacteria > Phenylobacterium)
The steps and any description are KEGG's general ones. This genome's genes are matched to them by orthology.

## Reactions
* UDP-N-acetyl-alpha-D-glucosamine => UDP-N-acetyl-3-(1-carboxyvinyl)-D-glucosamine. Phosphoenolpyruvate + UDP-N-acetyl-alpha-D-glucosamine <=> UDP-N-acetyl-3-(1-carboxyvinyl)-D-glucosamine + Orthophosphate (R00660, EC 2.5.1.7). Catalysed by UDP-N-acetylglucosamine 1-carboxyvinyltransferase: PHZ_c2201.
* UDP-N-acetyl-3-(1-carboxyvinyl)-D-glucosamine => UDP-N-acetylmuramate. UDP-N-acetylmuramate + NAD+ <=> UDP-N-acetyl-3-(1-carboxyvinyl)-D-glucosamine + NADH + H+ (R03191, EC 1.3.1.98). Catalysed by UDP-N-acetylmuramate dehydrogenase: murB (PHZ_c2321).
* UDP-N-acetylmuramate => UDP-N-acetylmuramoyl-L-alanine. ATP + UDP-N-acetylmuramate + L-Alanine <=> ADP + Orthophosphate + UDP-N-acetylmuramoyl-L-alanine (R03193, EC 6.3.2.8). Catalysed by UDP-N-acetylmuramate--alanine ligase: murC (PHZ_c2322).
* UDP-N-acetylmuramoyl-L-alanine => UDP-N-acetylmuramoyl-L-alanyl-D-glutamate. ATP + UDP-N-acetylmuramoyl-L-alanine + D-Glutamate <=> ADP + Orthophosphate + UDP-N-acetylmuramoyl-L-alanyl-D-glutamate (R02783, EC 6.3.2.9). Catalysed by UDP-N-acetylmuramoylalanine--D-glutamate ligase: murD (PHZ_c2325).
* UDP-N-acetylmuramoyl-L-alanyl-gamma-D-glutamyl-L-lysine + D-Alanyl-D-alanine => UDPMurNAc(oyl-L-Ala-D-gamma-Glu-L-Lys-D-Ala-D-Ala). ATP + UDP-N-acetylmuramoyl-L-alanyl-gamma-D-glutamyl-L-lysine + D-Alanyl-D-alanine <=> ADP + Orthophosphate + UDPMurNAc(oyl-L-Ala-D-gamma-Glu-L-Lys-D-Ala-D-Ala) (R04573, EC 6.3.2.10). Catalysed by UDP-N-acetylmuramoyl-tripeptide--D-alanyl-D-alanine ligase: murF (PHZ_c2327).
* UDPMurNAc(oyl-L-Ala-D-gamma-Glu-L-Lys-D-Ala-D-Ala) + di-trans,poly-cis-Undecaprenyl phosphate => MurAc(oyl-L-Ala-D-gamma-Glu-L-Lys-D-Ala-D-Ala)-diphospho-undecaprenol. UDPMurNAc(oyl-L-Ala-D-gamma-Glu-L-Lys-D-Ala-D-Ala) + di-trans,poly-cis-Undecaprenyl phosphate <=> UMP + MurAc(oyl-L-Ala-D-gamma-Glu-L-Lys-D-Ala-D-Ala)-diphospho-undecaprenol (R05629, EC 2.7.8.13). Catalysed by phospho-N-acetylmuramoyl-pentapeptide-transferase: PHZ_c2326.
* MurAc(oyl-L-Ala-D-gamma-Glu-L-Lys-D-Ala-D-Ala)-diphospho-undecaprenol => Undecaprenyl-diphospho-N-acetylmuramoyl-(N-acetylglucosamine)-L-alanyl-gamma-D-glutamyl-L-lysyl-D-alanyl-D-alanine. MurAc(oyl-L-Ala-D-gamma-Glu-L-Lys-D-Ala-D-Ala)-diphospho-undecaprenol + UDP-N-acetyl-alpha-D-glucosamine <=> Undecaprenyl-diphospho-N-acetylmuramoyl-(N-acetylglucosamine)-L-alanyl-gamma-D-glutamyl-L-lysyl-D-alanyl-D-alanine + UDP (R05662, EC 2.4.1.227). Catalysed by UDP-N-acetylglucosamine--N-acetylmuramyl-(pentapeptide) pyrophosphoryl-undecaprenol N-acetylglucosamine transferase: murG (PHZ_c2323).
* UDP-N-acetylmuramoyl-L-alanyl-D-glutamate => UDP-N-acetylmuramoyl-L-alanyl-gamma-D-glutamyl-meso-2,6-diaminopimelate. ATP + UDP-N-acetylmuramoyl-L-alanyl-D-glutamate + meso-2,6-Diaminoheptanedioate <=> ADP + Orthophosphate + UDP-N-acetylmuramoyl-L-alanyl-gamma-D-glutamyl-meso-2,6-diaminopimelate (R02788, EC 6.3.2.13). Catalysed by UDP-N-acetylmuramoyl-L-alanyl-D-glutamate--2,6-diaminopimelate ligase: murE (PHZ_c2328).
* UDP-N-acetylmuramoyl-L-alanyl-gamma-D-glutamyl-meso-2,6-diaminopimelate + D-Alanyl-D-alanine => UDP-N-acetylmuramoyl-L-alanyl-D-glutamyl-6-carboxy-L-lysyl-D-alanyl-D-alanine. ATP + UDP-N-acetylmuramoyl-L-alanyl-gamma-D-glutamyl-meso-2,6-diaminopimelate + D-Alanyl-D-alanine <=> ADP + Orthophosphate + UDP-N-acetylmuramoyl-L-alanyl-D-glutamyl-6-carboxy-L-lysyl-D-alanyl-D-alanine (R04617, EC 6.3.2.10). Catalysed by UDP-N-acetylmuramoyl-tripeptide--D-alanyl-D-alanine ligase: murF.
* UDP-N-acetylmuramoyl-L-alanyl-D-glutamyl-6-carboxy-L-lysyl-D-alanyl-D-alanine + di-trans,poly-cis-Undecaprenyl phosphate => Undecaprenyl-diphospho-N-acetylmuramoyl-L-alanyl-D-glutamyl-meso-2,6-diaminopimeloyl-D-alanyl-D-alanine. UDP-N-acetylmuramoyl-L-alanyl-D-glutamyl-6-carboxy-L-lysyl-D-alanyl-D-alanine + di-trans,poly-cis-Undecaprenyl phosphate <=> UMP + Undecaprenyl-diphospho-N-acetylmuramoyl-L-alanyl-D-glutamyl-meso-2,6-diaminopimeloyl-D-alanyl-D-alanine (R05630, EC 2.7.8.13). Catalysed by phospho-N-acetylmuramoyl-pentapeptide-transferase: PHZ_c2326.
* Undecaprenyl-diphospho-N-acetylmuramoyl-L-alanyl-D-glutamyl-meso-2,6-diaminopimeloyl-D-alanyl-D-alanine => Undecaprenyl-diphospho-N-acetylmuramoyl-(N-acetylglucosamine)-L-alanyl-D-glutamyl-meso-2,6-diaminopimeloyl-D-alanyl-D-alanine. Undecaprenyl-diphospho-N-acetylmuramoyl-L-alanyl-D-glutamyl-meso-2,6-diaminopimeloyl-D-alanyl-D-alanine + UDP-N-acetyl-alpha-D-glucosamine <=> Undecaprenyl-diphospho-N-acetylmuramoyl-(N-acetylglucosamine)-L-alanyl-D-glutamyl-meso-2,6-diaminopimeloyl-D-alanyl-D-alanine + UDP (R05032, EC 2.4.1.227). Catalysed by UDP-N-acetylglucosamine--N-acetylmuramyl-(pentapeptide) pyrophosphoryl-undecaprenol N-acetylglucosamine transferase: murG.
* UDP-N-acetyl-3-(1-carboxyvinyl)-D-glucosamine => UDP-N-acetylmuramate. UDP-N-acetylmuramate + NADP+ <=> UDP-N-acetyl-3-(1-carboxyvinyl)-D-glucosamine + NADPH + H+ (R03192, EC 1.3.1.98). Catalysed by UDP-N-acetylmuramate dehydrogenase: murB.
* D-Alanine <=> D-Alanyl-D-alanine. ATP + 2 D-Alanine <=> ADP + Orthophosphate + D-Alanyl-D-alanine (R01150, EC 6.3.2.4). Catalysed by D-alanine-D-alanine ligase: ddlB (PHZ_c2317).
* trans,trans-Farnesyl diphosphate => di-trans,poly-cis-Undecaprenyl diphosphate. trans,trans-Farnesyl diphosphate + 8 Isopentenyl diphosphate <=> di-trans,poly-cis-Undecaprenyl diphosphate + 8 Diphosphate (R06447, EC 2.5.1.31). Catalysed by undecaprenyl diphosphate synthase: uppS (PHZ_c1776).
* di-trans,poly-cis-Undecaprenyl diphosphate => di-trans,poly-cis-Undecaprenyl phosphate. di-trans,poly-cis-Undecaprenyl diphosphate + H2O <=> di-trans,poly-cis-Undecaprenyl phosphate + Orthophosphate (R05627, EC 3.6.1.27). Catalysed by undecaprenyl-diphosphatase: bacA (PHZ_c0166).

## Other genes on the map
* mtgA (PHZ_c0267): monofunctional biosynthetic peptidoglycan transglycosylase [K03814; EC 2.4.99.28]
* PHZ_c1840: penicillin-binding protein, 1A family [K05366; EC 2.4.99.28, 3.4.16.4]
* PHZ_c0231: membrane carboxypeptidase (penicillin-binding protein) [K05366; EC 2.4.99.28, 3.4.16.4]
* PHZ_c1115: penicillin-binding protein, 1A family [K05366; EC 2.4.99.28, 3.4.16.4]
* mrdA (PHZ_c2281): penicillin-binding protein 2 [K05515; EC 3.4.16.4]
* divA (PHZ_c2329): penicillin-binding protein B [K03587; EC 3.4.16.4]
* dacA (PHZ_c1296): D-alanyl-D-alanine carboxypeptidase [K07258; EC 3.4.16.4]

Name of this pathway: Peptidoglycan biosynthesis - Phenylobacterium zucineum
KEGG pathway pzu00550
Class: Metabolism > Glycan biosynthesis and metabolism
